Membrane Lipid Metabolism in Thermocrispum agreste DSM 44070
Subsystem of EMBL GEMs Thermocrispum agreste DSM 44070, a genome-scale metabolic model of Thermocrispum agreste DSM 44070. It holds 45 reactions and 28 genes.
The model file names no subsystems; reactions are grouped by the subsystem or pathway that their identifiers have in BiGG, VMH, KEGG or MetaCyc, so a group may be only a fragment of its pathway.

reaction | equation | compartment | EC | gene rule | PMID
Acetyl-CoA acyltransferase (hexadecanoyl-CoA), (r) | 3-Oxooctadecanoyl-CoA + Coenzyme A <=> Acetyl-CoA + Palmitoyl-CoA (n-C16:0CoA) | cytosol | - | WP_028846986.1 or WP_051310345.1 | -
Acetyl-CoA C-acetyltransferase | 2 Acetyl-CoA <=> Acetoacetyl-CoA + Coenzyme A | cytosol | 2.3.1.9 | WP_028846684.1 or WP_028846720.1 or WP_028846986.1 or WP_028847618.1 or WP_028847746.1 or WP_038044611.1 or WP_051310345.1 | -
3-hydroxyacyl-CoA dehydrogenase (acetoacetyl-CoA) | Acetoacetyl-CoA + H+ + Nicotinamide adenine dinucleotide - reduced <=> (S)-3-Hydroxybutanoyl-CoA + Nicotinamide adenine dinucleotide | cytosol | 1.1.1.35 | WP_028847914.1 or WP_038045029.1 | -
3-hydroxyacyl-CoA dehydratase (3-hydroxybutanoyl-CoA) | (S)-3-Hydroxybutanoyl-CoA <=> Crotonoyl-CoA + H2O | cytosol | 4.2.1.55 | WP_028846200.1 or WP_028846672.1 or WP_028847407.1 or WP_028847752.1 or WP_051310343.1 | -
Acyl-CoA dehydrogenase (butanoyl-CoA) | Butanoyl-CoA + Flavin adenine dinucleotide oxidized <=> Crotonoyl-CoA + Flavin adenine dinucleotide reduced | cytosol | 1.3.99.3 | WP_028846270.1 or WP_028846737.1 or WP_028846970.1 or WP_028847351.1 or WP_028847754.1 or WP_028848428.1 or WP_028848920.1 or WP_038045893.1 | -
3-hydroxyacyl-CoA dehydrogenase (acetoacetyl-CoA) | (S)-3-Hydroxybutanoyl-CoA + Nicotinamide adenine dinucleotide => Acetoacetyl-CoA + H+ + Nicotinamide adenine dinucleotide - reduced | cytosol | 1.1.1.35 | WP_028848257.1 | -
3-ketoacyl-CoA thiolase | Acetoacetyl-CoA + Coenzyme A => 2 Acetyl-CoA | cytosol | 2.3.1.9 | WP_028846986.1 or WP_051310345.1 | -
Acetyl-CoA C-acyltransferase (butanoyl-CoA) (r) | Acetyl-CoA + Butanoyl-CoA <=> 3-Oxohexanoyl-CoA + Coenzyme A | cytosol | 2.3.1.9 | WP_028846720.1 or WP_028846986.1 or WP_028847618.1 or WP_051310345.1 | -
3-hydroxyacyl-CoA dehydrogenase (3-oxohexanoyl-CoA) | 3-Oxohexanoyl-CoA + H+ + Nicotinamide adenine dinucleotide - reduced <=> (S)-3-Hydroxyhexanoyl-CoA + Nicotinamide adenine dinucleotide | cytosol | 1.1.1.35 | WP_028847914.1 or WP_038045029.1 | -
3-hydroxyacyl-CoA dehydratase (3-hydroxyhexanoyl-CoA) | (S)-3-Hydroxyhexanoyl-CoA <=> H2O + Trans-Hex-2-enoyl-CoA | cytosol | 4.2.1.74 | WP_028846200.1 or WP_028846672.1 or WP_028846783.1 or WP_028847407.1 or WP_028847752.1 or WP_051309554.1 or WP_051310343.1 | -
Acyl-CoA dehydrogenase (hexanoyl-CoA) | Flavin adenine dinucleotide oxidized + Hexanoyl-CoA (n-C6:0CoA) <=> Flavin adenine dinucleotide reduced + Trans-Hex-2-enoyl-CoA | cytosol | 1.3.99.3 | WP_028846270.1 or WP_028846737.1 or WP_028846970.1 or WP_028847351.1 or WP_028847754.1 or WP_028848428.1 or WP_028848920.1 or WP_038045893.1 | -
3-hydroxyacyl-CoA dehydrogenase (3-oxohexanoyl-CoA) | (S)-3-Hydroxyhexanoyl-CoA + Nicotinamide adenine dinucleotide => 3-Oxohexanoyl-CoA + H+ + Nicotinamide adenine dinucleotide - reduced | cytosol | 1.1.1.35 | WP_028848257.1 | -
Acetyl-CoA C-acyltransferase (hexanoyl-CoA) (r) | Acetyl-CoA + Hexanoyl-CoA (n-C6:0CoA) <=> 3-Oxooctanoyl-CoA + Coenzyme A | cytosol | 2.3.1.9 | WP_028846986.1 or WP_028847618.1 or WP_051310345.1 | -
3-hydroxyacyl-CoA dehydrogenase (3-oxooctanoyl-CoA) | 3-Oxooctanoyl-CoA + H+ + Nicotinamide adenine dinucleotide - reduced <=> (S)-3-Hydroxyoctanoyl-CoA + Nicotinamide adenine dinucleotide | cytosol | 1.1.1.35 | WP_028847914.1 or WP_038045029.1 | -
3-hydroxyacyl-CoA dehydratase (3-hydroxyoctanoyl-CoA) | (S)-3-Hydroxyoctanoyl-CoA <=> H2O + Trans-Oct-2-enoyl-CoA | cytosol | 4.2.1.74 | WP_028846200.1 or WP_028846672.1 or WP_028846783.1 or WP_028847407.1 or WP_028847752.1 or WP_051309554.1 or WP_051310343.1 | -
Acyl-CoA dehydrogenase (octanoyl-CoA) | Flavin adenine dinucleotide oxidized + Octanoyl-CoA (n-C8:0CoA) <=> Flavin adenine dinucleotide reduced + Trans-Oct-2-enoyl-CoA | cytosol | 1.3.99.3 | WP_028846270.1 or WP_028846737.1 or WP_028846970.1 or WP_028847754.1 or WP_028848428.1 or WP_028848920.1 or WP_038045893.1 | -
3-hydroxyacyl-CoA dehydrogenase (3-oxooctanoyl-CoA) | (S)-3-Hydroxyoctanoyl-CoA + Nicotinamide adenine dinucleotide => 3-Oxooctanoyl-CoA + H+ + Nicotinamide adenine dinucleotide - reduced | cytosol | 1.1.1.35 | WP_028848257.1 | -
Acetyl-CoA C-acyltransferase (octanoyl-CoA) (r) | Acetyl-CoA + Octanoyl-CoA (n-C8:0CoA) <=> 3-Oxodecanoyl-CoA + Coenzyme A | cytosol | 2.3.1.9 | WP_028846986.1 or WP_028847618.1 or WP_051310345.1 | -
3-hydroxyacyl-CoA dehydrogenase (3-oxodecanoyl-CoA) | 3-Oxodecanoyl-CoA + H+ + Nicotinamide adenine dinucleotide - reduced <=> (S)-3-Hydroxydecanoyl-CoA + Nicotinamide adenine dinucleotide | cytosol | 1.1.1.35 | WP_028847914.1 or WP_038045029.1 | -
3-hydroxyacyl-CoA dehydratase (3-hydroxydecanoyl-CoA) | (S)-3-Hydroxydecanoyl-CoA <=> Trans-Dec-2-enoyl-CoA + H2O | cytosol | 4.2.1.74 | WP_028846200.1 or WP_028846672.1 or WP_028846783.1 or WP_028847407.1 or WP_028847752.1 or WP_051309554.1 or WP_051310343.1 | -
Acyl-CoA dehydrogenase (decanoyl-CoA) | Decanoyl-CoA (n-C10:0CoA) + Flavin adenine dinucleotide oxidized <=> Trans-Dec-2-enoyl-CoA + Flavin adenine dinucleotide reduced | cytosol | 1.3.99.3 | WP_028846270.1 or WP_028846737.1 or WP_028846970.1 or WP_028847754.1 or WP_028848428.1 or WP_028848920.1 or WP_038045893.1 | -
3-hydroxyacyl-CoA dehydrogenase (3-oxodecanoyl-CoA) | (S)-3-Hydroxydecanoyl-CoA + Nicotinamide adenine dinucleotide => 3-Oxodecanoyl-CoA + H+ + Nicotinamide adenine dinucleotide - reduced | cytosol | 1.1.1.35 | WP_028848257.1 | -
Acetyl-CoA C-acyltransferase (dodecanoyl-CoA) (r) | Acetyl-CoA + Dodecanoyl-CoA (n-C12:0CoA) <=> 3-Oxotetradecanoyl-CoA + Coenzyme A | cytosol | 2.3.1.9 | WP_028846986.1 or WP_028847618.1 or WP_051310345.1 | -
3-hydroxyacyl-CoA dehydrogenase (3-oxotetradecanoyl-CoA) | 3-Oxotetradecanoyl-CoA + H+ + Nicotinamide adenine dinucleotide - reduced <=> (S)-3-Hydroxytetradecanoyl-CoA + Nicotinamide adenine dinucleotide | cytosol | 1.1.1.35 | WP_028847914.1 or WP_038045029.1 | -
3-hydroxyacyl-CoA dehydratase (3-hydroxytetradecanoyl-CoA) | (S)-3-Hydroxytetradecanoyl-CoA <=> H2O + Trans-Tetradec-2-enoyl-CoA | cytosol | 4.2.1.74 | WP_028846200.1 or WP_028846672.1 or WP_028846783.1 or WP_028847407.1 or WP_028847752.1 or WP_051309554.1 or WP_051310343.1 | -
Acyl-CoA dehydrogenase (tetradecanoyl-CoA) | Flavin adenine dinucleotide oxidized + Tetradecanoyl-CoA (n-C14:0CoA) <=> Flavin adenine dinucleotide reduced + Trans-Tetradec-2-enoyl-CoA | cytosol | 1.3.99.3 | WP_028846270.1 or WP_028846737.1 or WP_028846970.1 or WP_028847754.1 or WP_028848428.1 or WP_028848920.1 or WP_038045893.1 | -
3-cis-2-trans-enoyl-CoA isomerase | Tetradecenoyl-CoA (n-C14:1CoA) <=> Trans-Tetradec-2-enoyl-CoA | cytosol | 5.3.3.8 | WP_028846200.1 or WP_028846672.1 or WP_028847407.1 or WP_028847752.1 or WP_051310343.1 | -
3-hydroxyacyl-CoA dehydrogenase (3-oxotetradecanoyl-CoA) | (S)-3-Hydroxytetradecanoyl-CoA + Nicotinamide adenine dinucleotide => 3-Oxotetradecanoyl-CoA + H+ + Nicotinamide adenine dinucleotide - reduced | cytosol | 1.1.1.35 | WP_028848257.1 | -
Acetyl-CoA C-acyltransferase (tetradecanoyl-CoA) (r) | Acetyl-CoA + Tetradecanoyl-CoA (n-C14:0CoA) <=> 3-Oxohexadecanoyl-CoA + Coenzyme A | cytosol | 2.3.1.9 | WP_028846986.1 or WP_028847618.1 or WP_051310345.1 | -
3-hydroxyacyl-CoA dehydrogenase (3-oxohexadecanoyl-CoA) | 3-Oxohexadecanoyl-CoA + H+ + Nicotinamide adenine dinucleotide - reduced <=> (S)-3-Hydroxyhexadecanoyl-CoA + Nicotinamide adenine dinucleotide | cytosol | 1.1.1.35 | WP_028847914.1 or WP_038045029.1 | -
3-hydroxyacyl-CoA dehydratase (3-hydroxyhexadecanoyl-CoA) | (S)-3-Hydroxyhexadecanoyl-CoA <=> H2O + Trans-Hexadec-2-enoyl-CoA | cytosol | 4.2.1.74 | WP_028846200.1 or WP_028846672.1 or WP_028846783.1 or WP_028847407.1 or WP_028847752.1 or WP_051309554.1 or WP_051310343.1 | -
Acyl-CoA dehydrogenase (hexadecanoyl-CoA) | Flavin adenine dinucleotide oxidized + Palmitoyl-CoA (n-C16:0CoA) <=> Flavin adenine dinucleotide reduced + Trans-Hexadec-2-enoyl-CoA | cytosol | 1.3.99.3 | WP_028846270.1 or WP_028846737.1 or WP_028846970.1 or WP_028847754.1 or WP_028848428.1 or WP_028848920.1 or WP_038045893.1 | -
3-cis-2-trans-enoyl-CoA isomerase | Hexadecenoyl-CoA (n-C16:1CoA) <=> Trans-Hexadec-2-enoyl-CoA | cytosol | 5.3.3.8 | WP_028846200.1 or WP_028846672.1 or WP_028847407.1 or WP_028847752.1 or WP_051310343.1 | -
3-hydroxyacyl-CoA dehydrogenase (3-oxohexadecanoyl-CoA) | (S)-3-Hydroxyhexadecanoyl-CoA + Nicotinamide adenine dinucleotide => 3-Oxohexadecanoyl-CoA + H+ + Nicotinamide adenine dinucleotide - reduced | cytosol | 1.1.1.35 | WP_028848257.1 | -
Acetyl-CoA carboxylase | Acetyl-CoA + ATP + Bicarbonate => ADP + H+ + Malonyl-CoA + Phosphate | cytosol | 6.4.1.2 | WP_028848871.1 and WP_051309824.1 | -
Malonyl-CoA-ACP transacylase | Acyl carrier protein + Malonyl-CoA <=> Coenzyme A + Malonyl-[acyl-carrier protein] | cytosol | 2.3.1.86 | WP_084609248.1 | -
Acyl-CoA dehydrogenase (dodecanoyl-CoA) | Dodecanoyl-CoA (n-C12:0CoA) + Flavin adenine dinucleotide oxidized => Trans-Dodec-2-enoyl-CoA + Flavin adenine dinucleotide reduced | cytosol | 1.3.99.3 | WP_028846270.1 or WP_028846737.1 or WP_028846970.1 or WP_028847754.1 or WP_028848428.1 or WP_028848920.1 or WP_038045893.1 | -
3-hydroxyacyl-CoA dehydratase (3-hydroxydodecanoyl-CoA) | (S)-3-Hydroxydodecanoyl-CoA <=> Trans-Dodec-2-enoyl-CoA + H2O | cytosol | 4.2.1.74 | WP_028846200.1 or WP_028846672.1 or WP_028847407.1 or WP_028847752.1 or WP_051310343.1 | -
Acyl-CoA dehydrogenase (octadecanoyl-CoA) | Flavin adenine dinucleotide oxidized + Stearoyl-CoA (n-C18:0CoA) <=> Flavin adenine dinucleotide reduced + Trans-Octadec-2-enoyl-CoA | cytosol | - | WP_028846270.1 or WP_028846737.1 or WP_028846970.1 or WP_028847754.1 or WP_028848428.1 or WP_028848920.1 or WP_038045893.1 | -
3-cis-2-trans-enoyl-CoA isomerase | Octadecenoyl-CoA (n-C18:1CoA) <=> Trans-Octadec-2-enoyl-CoA | cytosol | 5.3.3.8 | WP_028846200.1 or WP_028846672.1 or WP_028847407.1 or WP_028847752.1 or WP_051310343.1 | -
3-hydroxyacyl-CoA dehydratase (3-hydroxyoctadecanoyl-CoA) | (S)-3-Hydroxyoctadecanoyl-CoA <=> H2O + Trans-Octadec-2-enoyl-CoA | cytosol | 4.2.1.134 | WP_028846200.1 or WP_028846672.1 or WP_028847407.1 or WP_028847752.1 or WP_051310343.1 | -
3-hydroxyacyl-CoA dehydrogenase (3-oxooctadecanoyl-CoA), peroxisomal | 3-Oxooctadecanoyl-CoA + H+ + Nicotinamide adenine dinucleotide - reduced <=> (S)-3-Hydroxyoctadecanoyl-CoA + Nicotinamide adenine dinucleotide | cytosol | 1.1.1.35 | WP_028847914.1 or WP_038045029.1 | -
Acetyl-CoA C-acyltransferase (decanoyl-CoA) (r) | 3-Oxododecanoyl-CoA + Coenzyme A => Acetyl-CoA + Decanoyl-CoA (n-C10:0CoA) | cytosol | 2.3.1.9 | WP_028846986.1 or WP_028847618.1 or WP_051310345.1 | -
3-hydroxyacyl-CoA dehydrogenase (3-oxododecanoyl-CoA) | 3-Oxododecanoyl-CoA + H+ + Nicotinamide adenine dinucleotide - reduced <=> (S)-3-Hydroxydodecanoyl-CoA + Nicotinamide adenine dinucleotide | cytosol | 1.1.1.35 | WP_028847914.1 or WP_038045029.1 | -
3-hydroxyacyl-CoA dehydrogenase (3-oxododecanoyl-CoA) | (S)-3-Hydroxydodecanoyl-CoA + Nicotinamide adenine dinucleotide => 3-Oxododecanoyl-CoA + H+ + Nicotinamide adenine dinucleotide - reduced | cytosol | 1.1.1.35 | WP_028848257.1 | -